MapMan bin: Protein modification > targeting peptide maturation > mitochondrion > targeting peptid degrading peptidase (PreP)
Species: Allium sativum
Database: MapMan bin assignment (PLAZA 5.0)
Identifier: 18.11.2.6
Parent bin: Protein modification > targeting peptide maturation > mitochondrion

Genes assigned to this bin (2):
- Asa3G03049
- Asa8G02182
